MapMan bin: Protein translocation > nucleus > nucleocytoplasmic transport > nuclear pore complex (NPC) > central subcomplex > nucleoporin (NUP54)
Species: Olea europaea
Database: MapMan bin assignment (PLAZA 5.0)
Identifier: 23.5.1.1.6.4
Parent bin: Protein translocation > nucleus > nucleocytoplasmic transport > nuclear pore complex (NPC) > central subcomplex

Genes assigned to this bin (2):
- Oeu029609.1
- Oeu036880.1
